Organism: Micromonas commoda
Source: MapMan bin assignment (PLAZA 5.0)

MnmA pathway (2):
MCO02G416, MCO12G105

GTPase (1):
MCO14G420

MapMan bin: RNA processing > organelle machinery > RNA modification > tRNA modification
Identifier: 16.11.3.1
Parent bin: RNA processing > organelle machinery > RNA modification
Child terms with annotated genes: RNA processing > organelle machinery > RNA modification > tRNA modification > MnmA pathway (2); RNA processing > organelle machinery > RNA modification > tRNA modification > GTPase (TrmE) (1)
